Riboflavin biosynthesis in SAR86 cluster bacterium SAR86E

Class: Cofactor biosynthesis. Proteins placed by automatic annotation (unreviewed entries).

Sub-pathway: 2-hydroxy-3-oxobutyl phosphate from D-ribulose 5-phosphate
Step 1 of 1: 3,4-dihydroxy-2-butanone-4-phosphate synthase (EC 4.1.99.12). Genes: ribB (B273_0681, K6H0D2)
  D-ribulose 5-phosphate = (2S)-2-hydroxy-3-oxobutyl phosphate + formate + H(+) [RHEA:18457]

Sub-pathway: 5-amino-6-(D-ribitylamino)uracil from GTP
Step 1 of 4: GTP cyclohydrolase II (EC 3.5.4.25). Genes: ribA (B273_0669, K6FC28)
  GTP + 4 H2O = 2,5-diamino-6-hydroxy-4-(5-phosphoribosylamino)-pyrimidine + formate + 2 phosphate + 3 H(+) [RHEA:23704]
Step 2 of 4: diaminohydroxyphosphoribosylaminopyrimidine deaminase (EC 3.5.4.26); 5-amino-6-(5-phosphoribosylamino)uracil reductase (EC 1.1.1.193). Genes: ribD (B273_0680, K6FBT5)
  2,5-diamino-6-hydroxy-4-(5-phosphoribosylamino)-pyrimidine + H2O + H(+) = 5-amino-6-(5-phospho-D-ribosylamino)uracil + NH4(+) [RHEA:21868]
  5-amino-6-(5-phospho-D-ribitylamino)uracil + NADP(+) = 5-amino-6-(5-phospho-D-ribosylamino)uracil + NADPH + H(+) [RHEA:17845]

Sub-pathway: riboflavin from 2-hydroxy-3-oxobutyl phosphate and 5-amino-6-(D-ribitylamino)uracil
Step 1 of 2: 6,7-dimethyl-8-ribityllumazine synthase (EC 2.5.1.78). Genes: ribH (B273_0682, K6FB83)
  (2S)-2-hydroxy-3-oxobutyl phosphate + 5-amino-6-(D-ribitylamino)uracil = 6,7-dimethyl-8-(1-D-ribityl)lumazine + phosphate + 2 H2O + H(+) [RHEA:26152]
